Pathway: Other types of O-glycan biosynthesis - Microbacterium aurantiacum
KEGG pathway mcw00514
Organism: Microbacterium aurantiacum (Prokaryotes > Bacteria > Actinomycetota > Microbacterium)
Derived from the reference map by orthology, which does not show that the pathway is active here.
Only part of this genome's gene assignments is listed here.
Class: Metabolism > Glycan biosynthesis and metabolism

[Reactions]
  Dolichyl phosphate D-mannose + [Protein]-L-serine <=> Dolichyl phosphate + G13027 (R07620, EC 2.4.1.109). Catalysed by dolichyl-phosphate-mannose-protein mannosyltransferase: A8L33_12770.
